MapMan bin: Phytohormone action > salicylic acid > perception and signal transduction > receptor protein (NPR1)
Species: Manihot esculenta
Database: MapMan bin assignment (MapMan store resource 540)
Identifier: 11.8.2.2
Parent bin: Phytohormone action > salicylic acid > perception and signal transduction

Genes assigned to this bin (1):
- LOC110604101 (BTB/POZ domain and ankyrin repeat-containing protein NPR1)
